AMP biosynthesis via de novo pathway in Callithrix jacchus

Class: Purine metabolism. Proteins placed by automatic annotation (unreviewed entries).

Sub-pathway: AMP from IMP
Step 1 of 2: adenylosuccinate synthase (EC 6.3.4.4). Genes: ADSS (U3D480), ADSSL1 (U3F1Z4), ENSCJAG00000054537.2 (A0A5F4WF36), ADSS1 (A0A5F4WKW8)
  IMP + L-aspartate + GTP = N(6)-(1,2-dicarboxyethyl)-AMP + GDP + phosphate + 2 H(+) [RHEA:15753]
Step 2 of 2: adenylosuccinate lyase (EC 4.3.2.2). Genes: ADSL (U3E4R3)
  N(6)-(1,2-dicarboxyethyl)-AMP = fumarate + AMP [RHEA:16853]
  (2S)-2-[5-amino-1-(5-phospho-beta-D-ribosyl)imidazole-4-carboxamido]succinate = 5-amino-1-(5-phospho-beta-D-ribosyl)imidazole-4-carboxamide + fumarate [RHEA:23920]
Step 2 of 2: adenylosuccinate lyase (EC 4.3.2.2). Genes: ADSL (H9KVW0)
  (2S)-2-[5-amino-1-(5-phospho-beta-D-ribosyl)imidazole-4-carboxamido]succinate = 5-amino-1-(5-phospho-beta-D-ribosyl)imidazole-4-carboxamide + fumarate [RHEA:23920]
  N(6)-(1,2-dicarboxyethyl)-AMP = fumarate + AMP [RHEA:16853]

Not placed at a step:
Other members. Genes: ADSS2 (A0ACM8R355), ADSL (A0ACM8REL7)
